Pathway: Pyrimidine metabolism - Amphibacillus xylanus
KEGG pathway axl00240
Organism: Amphibacillus xylanus (Prokaryotes > Bacteria > Bacilli > Amphibacillus)
Projected from a reference pathway through KEGG orthologs, so not all of it need apply to this organism.
Class: Metabolism > Nucleotide metabolism

## De novo pyrimidine biosynthesis, glutamine (+ PRPP) => UMP (module M00051, partly present)
1) L-Glutamine => Carbamoyl phosphate. Reaction R00575. No gene is listed for this step.
2) Carbamoyl phosphate => N-Carbamoyl-L-aspartate. Carbamoyl phosphate + L-Aspartate <=> Orthophosphate + N-Carbamoyl-L-aspartate (R01397, EC 2.1.3.2). Catalysed by aspartate carbamoyltransferase catalytic subunit: pyrB (AXY_15630).
3) N-Carbamoyl-L-aspartate <=> (S)-Dihydroorotate. (S)-Dihydroorotate + H2O <=> N-Carbamoyl-L-aspartate (R01993, EC 3.5.2.3). Catalysed by dihydroorotase: pyrC (AXY_15620).
4) (S)-Dihydroorotate <=> Orotate. (S)-Dihydroorotate + NAD+ <=> Orotate + H+ + NADH (R01869, EC 1.3.1.14). Catalysed by dihydroorotate dehydrogenase electron transfer subunit: pyrK (AXY_15610); dihydroorotate dehydrogenase (NAD+) catalytic subunit: pyrD (AXY_15600).
5) Orotate + 5-Phospho-alpha-D-ribose 1-diphosphate <=> Orotidine 5'-phosphate. Orotidine 5'-phosphate + Diphosphate <=> Orotate + 5-Phospho-alpha-D-ribose 1-diphosphate (R01870, EC 2.4.2.10). Catalysed by orotate phosphoribosyltransferase: pyrE (AXY_15580).
6) Orotidine 5'-phosphate => UMP. Orotidine 5'-phosphate <=> UMP + CO2 (R00965, EC 4.1.1.23). Catalysed by orotidine-5'-phosphate decarboxylase: pyrF (AXY_15590).

## Pyrimidine deoxyribonucleotide biosynthesis, UDP => dTTP (module M00938, partly present)
1) UDP => dUDP. dUDP + Thioredoxin disulfide + H2O <=> Thioredoxin + UDP (R02018, EC 1.17.4.1). Catalysed by ribonucleoside-diphosphate reductase alpha chain: nrdE (AXY_13080); ribonucleoside-diphosphate reductase beta chain: nrdF (AXY_13090).
2) dUDP <=> dUTP. Reaction R02331. No gene is listed for this step.
3) dUTP => dUMP. dUTP + H2O <=> dUMP + Diphosphate (R02100, EC 3.6.1.23). Catalysed by dUTP diphosphatase: dut (AXY_09550).
4) dUMP => dTMP. dUMP + 5,10-Methylenetetrahydrofolate <=> Dihydrofolate + dTMP (R02101, EC 2.1.1.45). Catalysed by thymidylate synthase: thyA (AXY_12820).
5) dTMP => dTDP. ATP + dTMP <=> ADP + dTDP (R02094, EC 2.7.4.9). Catalysed by dTMP kinase: tmk (AXY_00300).
6) dTDP <=> dTTP. Reaction R02093. No gene is listed for this step.

## Pyrimidine ribonucleotide biosynthesis, UMP => UDP/UTP,CDP/CTP (module M00052, partly present)
1) UMP <=> UDP. ATP + UMP <=> ADP + UDP (R00158, EC 2.7.4.22). Catalysed by uridylate kinase: pyrH (AXY_14690).
2) UDP <=> UTP. Reaction R00156. No gene is listed for this step.
3) UTP => CTP. ATP + UTP + Ammonia <=> ADP + Orthophosphate + CTP (R00571, EC 6.3.4.2). Catalysed by CTP synthase: pyrG (AXY_20670). Alternatively: ATP + UTP + L-Glutamine + H2O <=> ADP + Orthophosphate + CTP + L-Glutamate (R00573, EC 6.3.4.2). Catalysed by CTP synthase: pyrG.
4) CTP <=> CDP. Reaction R00570. No gene is listed for this step.

## Further reactions
  Uracil => UMP. UMP + Diphosphate <=> Uracil + 5-Phospho-alpha-D-ribose 1-diphosphate (R00966, EC 2.4.2.9). Catalysed by uracil phosphoribosyltransferase: upp (AXY_20500); pyrimidine operon attenuation protein / uracil phosphoribosyltransferase: pyrR (AXY_15650).
  Uridine <=> Uracil. Uridine + Orthophosphate <=> Uracil + alpha-D-Ribose 1-phosphate (R01876, EC 2.4.2.2). Catalysed by pyrimidine-nucleoside phosphorylase: pdp (AXY_02560).
  dUMP => dUDP. ATP + dUMP <=> ADP + dUDP (R02098, EC 2.7.4.9). Catalysed by dTMP kinase: tmk.
  Deoxyuridine => dUMP. ATP + Deoxyuridine <=> ADP + dUMP (R02099, EC 2.7.1.21). Catalysed by thymidine kinase: tdk (AXY_20600).
  Deoxyuridine <=> Uracil. Deoxyuridine + Orthophosphate <=> Uracil + 2-Deoxy-D-ribose 1-phosphate (R02484, EC 2.4.2.2). Catalysed by pyrimidine-nucleoside phosphorylase: pdp.
  Thymidine => dTMP. ATP + Thymidine <=> ADP + dTMP (R01567, EC 2.7.1.21). Catalysed by thymidine kinase: tdk.
  Thymidine <=> Thymine + 2-Deoxy-D-ribose 1-phosphate. Thymidine + Orthophosphate <=> Thymine + 2-Deoxy-D-ribose 1-phosphate (R01570, EC 2.4.2.2). Catalysed by pyrimidine-nucleoside phosphorylase: pdp.
  UTP => dUTP. UTP + Formate <=> dUTP + CO2 + H2O (R11635, EC 1.1.98.6). Catalysed by ribonucleoside-triphosphate reductase (formate): nrdD (AXY_23180).
  Cytosine <=> Cytidine. Cytidine + Orthophosphate <=> Cytosine + alpha-D-Ribose 1-phosphate (R02296, EC 2.4.2.2). Catalysed by pyrimidine-nucleoside phosphorylase: pdp.
  CMP <=> CDP. ATP + CMP <=> ADP + CDP (R00512, EC 2.7.4.25). Catalysed by CMP/dCMP kinase: cmk (AXY_12290).
  CDP => dCDP. dCDP + Thioredoxin disulfide + H2O <=> Thioredoxin + CDP (R02024, EC 1.17.4.1). Catalysed by ribonucleoside-diphosphate reductase alpha chain: nrdE; ribonucleoside-diphosphate reductase beta chain: nrdF.
  dCMP => dUMP. dCMP + H2O <=> dUMP + Ammonia (R01663, EC 3.5.4.12). Catalysed by dCMP deaminase: comEB (AXY_10890).
  dCMP <=> dCDP. ATP + dCMP <=> ADP + dCDP (R01665, EC 2.7.4.25). Catalysed by CMP/dCMP kinase: cmk.
  Deoxycytidine => Deoxyuridine. Deoxycytidine + H2O <=> Deoxyuridine + Ammonia (R02485, EC 3.5.4.5). Catalysed by cytidine deaminase: cdd (AXY_02590).
  Cytidine => Uridine. Cytidine + H2O <=> Uridine + Ammonia (R01878, EC 3.5.4.5). Catalysed by cytidine deaminase: cdd.
  CTP => dCTP. CTP + Formate <=> dCTP + CO2 + H2O (R11636, EC 1.1.98.6). Catalysed by ribonucleoside-triphosphate reductase (formate): nrdD.
  2',3'-Cyclic UMP => 3'-UMP. 2',3'-Cyclic UMP + H2O <=> 3'-UMP (R03538, EC 3.1.4.16). Catalysed by 2',3'-cyclic-nucleotide 2'-phosphodiesterase: AXY_14330.
  2',3'-Cyclic CMP => 3'-CMP. 2',3'-Cyclic CMP + H2O <=> 3'-CMP (R03929, EC 3.1.4.16). Catalysed by 2',3'-cyclic-nucleotide 2'-phosphodiesterase: AXY_14330.
